Tyrosine, Tryptophan, and Phenylalanine Metabolism in Methylophaga aminisulfidivorans MP
Subsystem of EMBL GEMs Methylophaga aminisulfidivorans MP, a genome-scale metabolic model of Methylophaga aminisulfidivorans MP. It holds 19 reactions and 22 genes.
The model file names no subsystems; reactions are grouped by the subsystem or pathway that their identifiers have in BiGG, VMH, KEGG or MetaCyc, so a group may be only a fragment of its pathway.

reaction | equation | compartment | EC | gene rule | PMID
3-deoxy-D-arabino-heptulosonate 7-phosphate synthetase | D-Erythrose 4-phosphate + H2O + Phosphoenolpyruvate → 2-Dehydro-3-deoxy-D-arabino-heptonate 7-phosphate + Phosphate | cytosol | 2.5.1.54 | WP_007144963.1 or WP_007146374.1 | -
3-dehydroquinate synthase | 2-Dehydro-3-deoxy-D-arabino-heptonate 7-phosphate → 3-Dehydroquinate + Phosphate | cytosol | 4.2.3.4 | WP_007143960.1 | -
3-dehydroquinate dehydratase, irreversible | 3-Dehydroquinate → 3-Dehydroshikimate + H2O | cytosol | 4.2.1.10 | WP_007143996.1 | -
Shikimate dehydrogenase | 3-Dehydroshikimate + H+ + NADPH ⇌ NADP+ + Shikimate | cytosol | 1.1.1.282 | WP_007146609.1 | -
Shikimate kinase | ATP + Shikimate → ADP + H+ + Shikimate 5-phosphate | cytosol | 2.7.1.71 | WP_040576092.1 | -
3-phosphoshikimate 1-carboxyvinyltransferase | Phosphoenolpyruvate + Shikimate 5-phosphate ⇌ 5-O-(1-Carboxyvinyl)-3-phosphoshikimate + Phosphate | cytosol | 2.5.1.19 | WP_007145733.1 | -
Chorismate synthase | 5-O-(1-Carboxyvinyl)-3-phosphoshikimate → Chorismate + Phosphate | cytosol | 4.2.3.5 | aroC | -
Anthranilate synthase | Chorismate + L-Glutamine → Anthranilate + L-Glutamate + H+ + Pyruvate | cytosol | 4.1.3.27 | WP_007144993.1 or (WP_007145395.1 and WP_007145396.1) | -
Anthranilate phosphoribosyltransferase | Anthranilate + 5-Phospho-alpha-D-ribose 1-diphosphate → Diphosphate + N-(5-Phospho-D-ribosyl)anthranilate | cytosol | 2.4.2.18 | WP_007144993.1 or WP_007145397.1 | -
Phosphoribosylanthranilate isomerase (irreversible) | N-(5-Phospho-D-ribosyl)anthranilate → 1-(2-Carboxyphenylamino)-1-deoxy-D-ribulose 5-phosphate | cytosol | 5.3.1.24 | WP_007145473.1 | -
Indole-3-glycerol-phosphate synthase | 1-(2-Carboxyphenylamino)-1-deoxy-D-ribulose 5-phosphate + H+ → C'-(3-Indolyl)-glycerol 3-phosphate + CO2 + H2O | cytosol | 4.1.1.48 | WP_007145398.1 | -
Tryptophan synthase (indoleglycerol phosphate) | C'-(3-Indolyl)-glycerol 3-phosphate + L-Serine → Glyceraldehyde 3-phosphate + H2O + L-Tryptophan | cytosol | 4.2.1.20 | WP_007145471.1 and WP_040576471.1 | -
Tryptophan synthase (indoleglycerol phosphate) | C'-(3-Indolyl)-glycerol 3-phosphate → Glyceraldehyde 3-phosphate + Indole | cytosol | 4.2.1.20 | WP_007145471.1 | -
Tryptophan synthase (indole) | Indole + L-Serine → H2O + L-Tryptophan | cytosol | 4.2.1.20 | WP_040576471.1 | -
Phenylalanine transaminase | 2-Oxoglutarate + L-Phenylalanine ⇌ L-Glutamate + Phenylpyruvate | cytosol | 2.6.1.9 | WP_007143909.1 or WP_007145119.1 or QQL60_RS02560 or WP_007145735.1 | -
Tyrosine transaminase | 2-Oxoglutarate + L-Tyrosine ⇌ 3-(4-Hydroxyphenyl)pyruvate + L-Glutamate | cytosol | 2.6.1.1, 2.6.1.5, 2.6.1.57 | QQL60_RS02560 or WP_007145735.1 | -
Chorismate mutase | Chorismate → Prephenate | cytosol | 5.4.99.5 | pheA | -
Prephenate dehydrogenase | NAD+ + Prephenate → 3-(4-Hydroxyphenyl)pyruvate + CO2 + NADH | cytosol | 1.3.1.12 | WP_007145733.1 or WP_007145734.1 | -
Prephenate dehydratase | H+ + Prephenate → CO2 + H2O + Phenylpyruvate | cytosol | 4.2.1.91 | pheA | -